Organism: Rattus norvegicus (translated from human by orthology)
Modification: phosphorylation

Substrates and sites (the sources may list a subunit or partner of the modifying enzyme):
1. Rpl10: Ser137 [KEA; PMID 12138090, 9016777]; Ser168 [KEA; PMID 12138090, 9016777]

Enzyme: A0A8I6G4V0